Organism: Pseudoclavibacter Marseille-Q3772, genome GCF_916618895.1 (Actinomycetota); 4 of 4 orthologous groups of one pathway present.

- ProB, Glutamate 5-kinase (COG0263; EC 2.7.2.11): LG370_RS01485 (WP_225751076.1, 391 aa)
  L-glutamate + ATP = L-glutamyl 5-phosphate + ADP
- ProA, Gamma-glutamyl phosphate reductase (COG0014; EC 1.2.1.41): LG370_RS01490 (WP_225751077.1, 426 aa)
  L-glutamate 5-semialdehyde + phosphate + NADP(+) = L-glutamyl 5-phosphate + NADPH + H(+)
- ProC, Pyrroline-5-carboxylate reductase (COG0345; EC 1.5.1.2): LG370_RS06785 (WP_225752015.1, 286 aa)
  (1) L-proline + NAD(+) = (S)-1-pyrroline-5-carboxylate + NADH + 2 H(+). (2) L-proline + NADP(+) = (S)-1-pyrroline-5-carboxylate + NADPH + 2 H(+)
- OCDMu, Ornithine cyclodeaminase (COG2423; EC 4.3.1.12): LG370_RS08105 (WP_225752250.1, 317 aa), LG370_RS08585 (WP_225752334.1, 377 aa)
  L-ornithine = L-proline + NH4(+)

Pathway or system: Proline biosynthesis.
